Organism: Rattus norvegicus (translated from human by orthology)

Regulation collected from pathway and interaction resources:
A0A0G2JSI8 regulates transcription of [this gene product] [HTRIdb; PMID 20610535]
Neurog3 induces transcription of [this gene product] [ExTRI, NTNU.Curated; PMID 21676531]

Target: A6IA99
Identifier: A6IA99